Organism: Mycolicibacterium aurum. Proteins placed by automatic annotation (unreviewed entries).

Sub-pathway: phenylpyruvate from prephenate
Step 1 of 1: prephenate dehydratase (EC 4.2.1.51). Genes: pheA (NCTC10437_05427, A0A448J139)
  prephenate + H(+) = 3-phenylpyruvate + CO2 + H2O [RHEA:21648]

Pathway: L-phenylalanine biosynthesis (amino-acid biosynthesis) in Mycolicibacterium aurum.
